# Nicotinate and nicotinamide metabolism - Hyperthermus butylicus
KEGG pathway hbu00760
Organism: Hyperthermus butylicus (Prokaryotes > Archaea > Thermoproteota > Hyperthermus)
Genes are placed on KEGG's reference pathway by orthology. The organism may not use every step.
Class: Metabolism > Metabolism of cofactors and vitamins

NAD biosynthesis, aspartate => quinolinate => NAD (module M00115, partly present)
1) L-Aspartate => Iminoaspartate. L-Aspartate + NAD+ <=> Iminoaspartate + NADH + H+ (R07410, EC 1.4.1.21). Catalysed by aspartate dehydrogenase: Hbut_0678. Alternatively: L-Aspartate + NADP+ <=> Iminoaspartate + NADPH + H+ (R07407, EC 1.4.1.21). Catalysed by aspartate dehydrogenase: Hbut_0678.
2) Iminoaspartate => Quinolinate. Quinolinate + 2 H2O + Orthophosphate <=> Iminoaspartate + Glycerone phosphate (R04292, EC 2.5.1.72). Catalysed by quinolinate synthase: Hbut_0680.
3) Quinolinate => Nicotinate D-ribonucleotide. Nicotinate D-ribonucleotide + Diphosphate + CO2 <=> Quinolinate + 5-Phospho-alpha-D-ribose 1-diphosphate (R03348, EC 2.4.2.19). Catalysed by nicotinate-nucleotide pyrophosphorylase (carboxylating): Hbut_0679.
4) Nicotinate D-ribonucleotide <=> Deamino-NAD+. ATP + Nicotinate D-ribonucleotide <=> Diphosphate + Deamino-NAD+ (R03005, EC 2.7.7.1). Catalysed by nicotinamide-nucleotide adenylyltransferase: Hbut_1211, Hbut_1560.
5) Deamino-NAD+ => NAD+. ATP + Deamino-NAD+ + Ammonia <=> AMP + Diphosphate + NAD+ (R00189, EC 6.3.1.5). Catalysed by NAD+ synthase: Hbut_0932.

Further reactions
  Nicotinate D-ribonucleotide <=> Nicotinate. Nicotinate D-ribonucleotide + Diphosphate + ADP + Orthophosphate <=> Nicotinate + 5-Phospho-alpha-D-ribose 1-diphosphate + ATP + H2O + H+ (R01724, EC 6.3.4.21). Catalysed by nicotinate phosphoribosyltransferase: Hbut_1124.
  Nicotinate D-ribonucleotide => Nicotinate D-ribonucleoside. Nicotinate D-ribonucleotide + H2O <=> Nicotinate D-ribonucleoside + Orthophosphate (R03346, EC 3.1.3.5). Catalysed by 5'/3'-nucleotidase: Hbut_1076.
  Nicotinamide D-ribonucleotide <=> NAD+. ATP + Nicotinamide D-ribonucleotide <=> Diphosphate + NAD+ (R00137, EC 2.7.7.1). Catalysed by nicotinamide-nucleotide adenylyltransferase: Hbut_1211, Hbut_1560.
  NAD+ => NADP+. ATP + NAD+ <=> ADP + NADP+ (R00104, EC 2.7.1.23). Catalysed by NAD+ kinase: Hbut_0721.
  NAD+ => Nicotinamide. NAD+ + Histone N6-acetyl-L-lysine + H2O <=> Nicotinamide + Histone-L-lysine + O-Acetyl-ADP-ribose + H+ (R10633, EC 2.3.1.286). Catalysed by NAD-dependent protein deacetylase/lipoamidase: Hbut_1458.
  NAD+ => Nicotinamide. NAD+ + Protein N6-acetyl-L-lysine + H2O <=> Nicotinamide + Protein lysine + O-Acetyl-ADP-ribose + H+ (R10634, EC 2.3.1.286). Catalysed by NAD-dependent protein deacetylase/lipoamidase: Hbut_1458.
  Nicotinamide D-ribonucleotide => Nicotinamide-beta-riboside. Nicotinamide D-ribonucleotide + H2O <=> Nicotinamide-beta-riboside + Orthophosphate (R02323, EC 3.1.3.5). Catalysed by 5'/3'-nucleotidase: Hbut_1076.
